Starch and sucrose metabolism - Usitatibacter palustris
KEGG pathway upl00500
Organism: Usitatibacter palustris (Prokaryotes > Bacteria > Betaproteobacteria > Usitatibacter)
The steps and any description are KEGG's general ones. This genome's genes are matched to them by orthology.
Class: Metabolism > Carbohydrate metabolism

## Reactions
  D-Glucose 1-phosphate => UDP-glucose. UTP + D-Glucose 1-phosphate <=> Diphosphate + UDP-glucose (R00289, EC 2.7.7.9). Catalysed by UTP--glucose-1-phosphate uridylyltransferase: gtaB (DSM104440_00930).
  D-Glucose 1-phosphate <=> D-Glucose 6-phosphate (R08639, EC 5.4.2.2). Catalysed by phosphomannomutase / phosphoglucomutase: algC (DSM104440_02596).
  D-Glucose 1-phosphate => CDP-glucose. CTP + D-Glucose 1-phosphate <=> Diphosphate + CDP-glucose (R00956, EC 2.7.7.33). Catalysed by glucose-1-phosphate cytidylyltransferase: rfbF (DSM104440_03341).
  D-Glucose => D-Glucose 6-phosphate. ATP + D-Glucose <=> ADP + D-Glucose 6-phosphate (R00299, EC 2.7.1.2). Catalysed by glucokinase: glk (DSM104440_00852).
  D-Glucose 6-phosphate <=> D-Fructose 6-phosphate (R00771, EC 5.3.1.9). Catalysed by glucose-6-phosphate isomerase: pgi (DSM104440_02887).
  alpha,alpha'-Trehalose 6-phosphate => alpha,alpha-Trehalose. alpha,alpha'-Trehalose 6-phosphate + H2O <=> alpha,alpha-Trehalose + Orthophosphate (R02778, EC 3.1.3.12). Catalysed by trehalose 6-phosphate phosphatase: otsB (DSM104440_00864).
  Cellobiose => D-Glucose. Cellobiose + H2O <=> 2 D-Glucose (R00306, EC 3.2.1.21). Catalysed by beta-glucosidase: DSM104440_02061, DSM104440_02062; beta-glucosidase: bglA (DSM104440_00858).
  Cellodextrin => Cellobiose + D-Glucose. Cellodextrin + (n-2) H2O <=> (n-2) D-Glucose + Cellobiose (R02887, EC 3.2.1.21). Catalysed by beta-glucosidase: DSM104440_02061, DSM104440_02062; beta-glucosidase: bglA.
  D-Fructose => D-Fructose 6-phosphate. ATP + D-Fructose <=> ADP + D-Fructose 6-phosphate (R00760, EC 2.7.1.4). Catalysed by fructokinase: mak (DSM104440_02636).
  beta-D-Glucoside => D-Glucose. beta-D-Glucoside + H2O <=> D-Glucose + ROH (R03527, EC 3.2.1.21). Catalysed by beta-glucosidase: DSM104440_02061, DSM104440_02062; beta-glucosidase: bglA.
